methylsalicylate biosynthesis

Organism: Brassica rapa ssp. Pekinensis
Source: ChinesecabbageCyc enzyme list, placed on PMN pathways by enzyme name (computationally predicted pathway/genome database)

Identifier: PWY18C3-22
Pathway class: Salicylate Biosynthesis
Linked pathways: methylsalicylate -> methylsalicylate degradation -> phenylpropanoid volatiles glycoconjugation (tomato); salicylate -> salicylate biosynthesis II
Expected taxonomic range: Magnoliopsida
Expected taxonomic range: Magnoliopsida
References: PMID 9881368, 24692651, 23955880, 26197563, 16222805, 11960742, 20462477, 23383981, 12921438, 8880210, 17810266, 15283665, 17904410, 17916738, 17916698, 19131332, 21311035, 20070566, 20059742

Summary (from the reference record of this pathway):
The organic volatile methylsalicylate is one of the more than 400 identified volatile organic compounds (VOCs) in plants detected so far [PMID 9881368] which play important roles in defining taste and aroma in fruits such as tomato [PMID 24692651]. But VOCs also represent compounds involved in plant defense through luring predators to plants preyed on by pests [PMID 23955880, 26197563, 16222805] and reproductive biology by attracting pollinators [PMID 11960742, 20462477, 23383981, 12921438]. Although hundreds of VOCs have been found in tomato, methylsalicylate belongs to the few aroma and flavor forming volatile compounds which are above the range of olfactory threshold perceivable by humans. Methylsalicylate is the principal compound (98%) found in essential oil of the perennial plant wintergreen (Gaultheria procumbens) and has been frequently used as food and medicinal additive claimed to have contributed to a drop in cardiovascular mortality in the United States. On the other side, methylsalicylate has also been under investigation because of potential poisoning effects on humans [PMID 8880210]. The catalyzing enzyme, i.e. salicylate 1-O-methyltransferase has been first characterized from Clarkia breweri which is also a member of a new methyltransferase family referred to as SABATH. Salicylate is known as an hormone that is involved in systemic disease resistant in plants, also referred to as systemic acquired resistance (SAR) [PMID 17810266, 15283665, 17904410] but growing evidence points to methylsalicylate as the transmitted signal [PMID 17916738, 17916698, 19131332, 21311035]. However, in order to initiate SAR methylsalicylate must be converted back to salicylate at the target location because in many cases O-methylester of plant hormones have been shown to be ineffective (see methylsalicylate degradation). In tomato, a cDNA encoding a salicylate O-methyltransferase (SAMT1) has been identified, cloned and expressed in E. coli and subsequently subjected to biochemical assays to determine catalytic properties of the enzyme [PMID 20070566]. It could be demonstrated that the SAMT1 encoded protein was very specific for salicylate forming methylsalicylate, hence acting as a salicylate 1-O-methyltransferase. This finding was confirmed by in vivo experiments with sense and antisense transgenic plants either producing significantly more methylsalicylate than control plants or significantly less of the methylsalicylate product [PMID 20070566]. In addition, silencing SAMT1 resulted in a higher infection rate by spider mites (Tetranychus urticae) in tomato because this plant pest became virtually undetectable for their predators. The switching-off of SAMT1 also made tomato plants more prone towards the root fungus Fusarium oxysporum indicating that SAMT1 and its encoded enzyme is able to interfere with direct and indirect plant defense reactions [PMID 20059742].

Steps:
1. S-adenosyl-L-methionine + salicylate => methylsalicylate + S-adenosyl-L-homocysteine (EC 2.1.1.274; RXN-6723)
   enzyme: salicylate 1-O-methyltransferase, encoded by BRAA09G005470.3.5C, BRAA03G035340.3.5C, BRAA03G061250.3.5C, BRAA09G044070.3.5C, BRAA10G031870.3.5C, BRAA10G031880.3.5C, BRAA10G031890.3.5C, BRAA05G021640.3.5C, BRAA05G036460.3.5C, BRAA05G036480.3.5C, BRAA01G002260.3.5C, BRAA01G022890.3.5C, BRAA01G023250.3.5C, BRAA07G018080.3.5C, BRAA02G015640.3.5C, BRAA08G019350.3.5C, BRAA08G021510.3.5C, BRAA03G001620.3.5C

Genes (18): BRAA09G005470.3.5C, BRAA03G035340.3.5C, BRAA03G061250.3.5C, BRAA09G044070.3.5C, BRAA10G031870.3.5C, BRAA10G031880.3.5C, BRAA10G031890.3.5C, BRAA05G021640.3.5C, BRAA05G036460.3.5C, BRAA05G036480.3.5C, BRAA01G002260.3.5C, BRAA01G022890.3.5C, BRAA01G023250.3.5C, BRAA07G018080.3.5C, BRAA02G015640.3.5C, BRAA08G019350.3.5C, BRAA08G021510.3.5C, BRAA03G001620.3.5C
